Organism: Miscanthus sinensis
Source: MapMan bin assignment (PLAZA 5.0)

Genes assigned to this bin (4):
Misin10G118800 Misin09G141000 Misin07G258400 Misin13G170400

MapMan bin: Cell cycle organisation > cell cycle control > regulation > key regulator (RBR)
Identifier: 13.1.2.2
Parent bin: Cell cycle organisation > cell cycle control > regulation
